Selenocysteinyl-tRNA(Sec) biosynthesis in Bauldia litoralis

Class: Aminoacyl-tRNA biosynthesis. Proteins placed by automatic annotation (unreviewed entries).

Sub-pathway: L-seryl-tRNA(Sec) from L-serine and tRNA(Sec)
Step 1 of 1: serine--tRNA ligase (EC 6.1.1.11). Genes: serS (SAMN02982931_00863, A0A1G6ATW6)
  tRNA(Ser) + L-serine + ATP = L-seryl-tRNA(Ser) + AMP + diphosphate + H(+) [RHEA:12292]
  tRNA(Sec) + L-serine + ATP = L-seryl-tRNA(Sec) + AMP + diphosphate + H(+) [RHEA:42580]
